Organism: Aminomonas paucivorans DSM 12260. Proteins placed by automatic annotation (unreviewed entries).

Sub-pathway: L-homoserine from L-aspartate
Step 1 of 3: aspartate kinase (EC 2.7.2.4). Genes: Apau_1717 (E3CV48)
  L-aspartate + ATP = 4-phospho-L-aspartate + ADP [RHEA:23776]
Step 2 of 3: aspartate-semialdehyde dehydrogenase (EC 1.2.1.11). Genes: asd (Apau_1716, E3CV47)
  L-aspartate 4-semialdehyde + phosphate + NADP(+) = 4-phospho-L-aspartate + NADPH + H(+) [RHEA:24284]
Step 3 of 3: homoserine dehydrogenase (EC 1.1.1.3). Genes: Apau_1868 (E3CW27), Apau_0449 (E3CZV1)
  L-homoserine + NADP(+) = L-aspartate 4-semialdehyde + NADPH + H(+) [RHEA:15761]

Sub-pathway: L-methionine from L-homocysteine (MetH route)
Step 1 of 1: methionine synthase (EC 2.1.1.13). Genes: Apau_0225 (E3CXR8)
  (6S)-5-methyl-5,6,7,8-tetrahydrofolate + L-homocysteine = (6S)-5,6,7,8-tetrahydrofolate + L-methionine [RHEA:11172]

Sub-pathway: O-acetyl-L-homoserine from L-homoserine
Step 1 of 1: homoserine O-acetyltransferase (EC 2.3.1.31). Genes: metXA (Apau_1920, E3CWH9)
  L-homoserine + acetyl-CoA = O-acetyl-L-homoserine + CoA [RHEA:13701]

Pathway: L-methionine biosynthesis via de novo pathway (amino-acid biosynthesis) in Aminomonas paucivorans DSM 12260.
